Organism: Petunia axillaris
Source: MapMan bin assignment (PLAZA 5.0)

Genes assigned to this bin (1):
- Peaxi162Scf00445g00102

MapMan bin: RNA processing > pre-mRNA splicing > spliceosome-associated non-snRNP MOS4-associated complex (MAC) > associated components > component MOS2
Identifier: 16.2.5.2.8
Parent bin: RNA processing > pre-mRNA splicing > spliceosome-associated non-snRNP MOS4-associated complex (MAC) > associated components
